Organism: Gallibacterium genomosp. 2. Proteins placed by automatic annotation (unreviewed entries).

Member: cysteine desulfurase (EC 2.8.1.7). Genes: iscS (P375_03340, A0A0A2XMT5)
  (sulfur carrier)-H + L-cysteine = (sulfur carrier)-SH + L-alanine [RHEA:43892]

Pathway: iron-sulfur cluster biosynthesis (cofactor biosynthesis) in Gallibacterium genomosp. 2.
